Lipoprotein biosynthesis (N-acyl transfer) in Allochromatium vinosum DSM 180

Class: Protein modification. Proteins placed by automatic annotation (unreviewed entries).

Member: apolipoprotein N-acyltransferase (EC 2.3.1.269). Genes: lnt (Alvin_0890, D3RR08)
  N-terminal S-1,2-diacyl-sn-glyceryl-L-cysteinyl-[lipoprotein] + a glycerophospholipid = N-acyl-S-1,2-diacyl-sn-glyceryl-L-cysteinyl-[lipoprotein] + a 2-acyl-sn-glycero-3-phospholipid + H(+) [RHEA:48228]
